CTP biosynthesis via de novo pathway in Corallococcus carmarthensis

Class: Pyrimidine metabolism. Proteins placed by automatic annotation (unreviewed entries).

Sub-pathway: UDP from UMP (UMPK route)
Step 1 of 1: UMP kinase (EC 2.7.4.22). Genes: pyrH (D7X32_39230, A0A3A8JK70)
  UMP + ATP = UDP + ADP [RHEA:24400]

Sub-pathway: CTP from UDP
Step 2 of 2: CTP synthase (glutamine hydrolyzing) (EC 6.3.4.2). Genes: pyrG (D7X32_28755, A0A3A8JUV6)
  UTP + L-glutamine + ATP + H2O = CTP + L-glutamate + ADP + phosphate + 2 H(+) [RHEA:26426]
  L-glutamine + H2O = L-glutamate + NH4(+) [RHEA:15889]
  UTP + NH4(+) + ATP = CTP + ADP + phosphate + 2 H(+) [RHEA:16597]
